One subsystem of EMBL GEMs Sphingobacterium deserti ACCC 05744, a genome-scale metabolic model of Sphingobacterium deserti ACCC 05744: 3 reactions and 2 genes.
The model file names no subsystems; reactions are grouped by the subsystem or pathway that their identifiers have in BiGG, VMH, KEGG or MetaCyc, so a group may be only a fragment of its pathway.

reaction | equation | compartment | EC | gene rule | PMID
Glycerate kinase | ATP + (R)-Glycerate => 3-Phospho-D-glycerate + ADP + H+ | cytosol | 2.7.1.31 | - | -
Glycolate dehydrogenase (NAD) | Glyoxylate + H+ + Nicotinamide adenine dinucleotide - reduced => Glycolate + Nicotinamide adenine dinucleotide | cytosol | 1.1.1.79 | WP_037494727.1 or WP_037500945.1 | -
Glycolate dehydrogenase (NADP) | Glyoxylate + H+ + Nicotinamide adenine dinucleotide phosphate - reduced => Glycolate + Nicotinamide adenine dinucleotide phosphate | cytosol | 1.1.1.79 | WP_037494727.1 | -

Genes: WP_037494727.1, WP_037500945.1

Subsystem: Glyoxylate Metabolism